# Protein biosynthesis > ribosome biogenesis > large ribosomal subunit (LSU) > LSU proteome > component RPL24

Organism: Capsicum annuum
Source: MapMan bin assignment (PLAZA 5.0)

Genes assigned to this bin (2):
- CAN.G960.39
- CAN.G960.29

Identifier: 17.1.2.1.25
Parent bin: Protein biosynthesis > ribosome biogenesis > large ribosomal subunit (LSU) > LSU proteome
